Organism: Devosia chinhatensis. Proteins placed by automatic annotation (unreviewed entries).

Sub-pathway: IMP from hypoxanthine
Step 1 of 1: hypoxanthine phosphoribosyltransferase (EC 2.4.2.8). Genes: VE26_12385 (A0A0F5FFA6)
  IMP + diphosphate = hypoxanthine + 5-phospho-alpha-D-ribose 1-diphosphate [RHEA:17973]
  GMP + diphosphate = guanine + 5-phospho-alpha-D-ribose 1-diphosphate [RHEA:25424]

Pathway: IMP biosynthesis via salvage pathway (purine metabolism) in Devosia chinhatensis.
